ubiquinone biosynthetic pathway
Mus musculus, Rat Genome Database Pathway Ontology annotations

Those metabolic reactions involved in the biosynthesis of ubiquinone, also known as coenzyme Q. Ubiquinone is a member of the mitochondrial respiratory chain and plays important roles in cellular metabolism.

Identifier: PW:0000142
Parent terms: is a metabolic pathway of cofactors, vitamins, nutrients
Evidence codes: IEA electronic annotation; ISO sequence orthology

Genes annotated directly (2):
- Hpd (4-hydroxyphenylpyruvic acid dioxygenase): IEA from KEGG
- Tat (tyrosine aminotransferase): IEA from KEGG

Genes annotated directly: IEA from KEGG; ISO from SMPDB (5):
Coq2, Coq3, Coq5, Coq6, Coq7
